Organism: Glycine max
Source: PlantRegMap (part 2 of 3)
Method: promoter scan with the factor's binding motif, no further support

Genes with the motif in their promoter, continued:
Glyma.07G246300, Glyma.07G247200, Glyma.07G247800, Glyma.07G247900, Glyma.07G250800, Glyma.07G253000, Glyma.07G253600, Glyma.07G254800, Glyma.07G254900, Glyma.07G256800, Glyma.07G258000, Glyma.07G260600, Glyma.07G264300, Glyma.07G265600, Glyma.07G266300, Glyma.07G266500, Glyma.07G268900, Glyma.07G269600, Glyma.07G270600, Glyma.07G272200, Glyma.07G272300, Glyma.07G272600, Glyma.08G000700, Glyma.08G003400, Glyma.08G003600,
Glyma.08G004700, Glyma.08G005200, Glyma.08G006300, Glyma.08G009400, Glyma.08G013500, Glyma.08G013600, Glyma.08G014300, Glyma.08G015200, Glyma.08G015600, Glyma.08G016400, Glyma.08G017700, Glyma.08G018900, Glyma.08G019300, Glyma.08G019400, Glyma.08G020000, Glyma.08G022200, Glyma.08G022600, Glyma.08G022900, Glyma.08G024900, Glyma.08G025200, Glyma.08G027200, Glyma.08G028400, Glyma.08G029700, Glyma.08G030300, Glyma.08G039000,
Glyma.08G039300, Glyma.08G039400, Glyma.08G040400, Glyma.08G041300, Glyma.08G042400, Glyma.08G043200, Glyma.08G044700, Glyma.08G048900, Glyma.08G050200, Glyma.08G051600, Glyma.08G056900, Glyma.08G057100, Glyma.08G057600, Glyma.08G058000, Glyma.08G058300, Glyma.08G058500, Glyma.08G058800, Glyma.08G061100, Glyma.08G066500, Glyma.08G066600, Glyma.08G067100, Glyma.08G068500, Glyma.08G068600, Glyma.08G075900, Glyma.08G077800,
Glyma.08G079700, Glyma.08G080000, Glyma.08G082800, Glyma.08G084900, Glyma.08G087500, Glyma.08G088800, Glyma.08G089000, Glyma.08G091900, Glyma.08G092900, Glyma.08G095300, Glyma.08G095400, Glyma.08G096300, Glyma.08G097600, Glyma.08G098900, Glyma.08G102000, Glyma.08G102700, Glyma.08G106700, Glyma.08G107000, Glyma.08G107100, Glyma.08G107500, Glyma.08G109100, Glyma.08G110400, Glyma.08G115800, Glyma.08G116600, Glyma.08G119300,
Glyma.08G124500, Glyma.08G126100, Glyma.08G126600, Glyma.08G127500, Glyma.08G127900, Glyma.08G130600, Glyma.08G132200, Glyma.08G133700, Glyma.08G140200, Glyma.08G140900, Glyma.08G143200, Glyma.08G144200, Glyma.08G149800, Glyma.08G154800, Glyma.08G156900, Glyma.08G158700, Glyma.08G164100, Glyma.08G164700, Glyma.08G166100, Glyma.08G168000, Glyma.08G170900, Glyma.08G171400, Glyma.08G171900, Glyma.08G172600, Glyma.08G173500,
Glyma.08G174500, Glyma.08G176300, Glyma.08G176500, Glyma.08G176900, Glyma.08G179700, Glyma.08G180700, Glyma.08G181700, Glyma.08G182500, Glyma.08G182600, Glyma.08G183800, Glyma.08G184000, Glyma.08G184800, Glyma.08G186200, Glyma.08G186900, Glyma.08G187000, Glyma.08G189300, Glyma.08G190000, Glyma.08G190100, Glyma.08G192300, Glyma.08G194200, Glyma.08G195400, Glyma.08G197000, Glyma.08G197700, Glyma.08G198200, Glyma.08G200600,
Glyma.08G201900, Glyma.08G205200, Glyma.08G205800, Glyma.08G206400, Glyma.08G206500, Glyma.08G210100, Glyma.08G211000, Glyma.08G211500, Glyma.08G211700, Glyma.08G212200, Glyma.08G213300, Glyma.08G213600, Glyma.08G214400, Glyma.08G214600, Glyma.08G215700, Glyma.08G216400, Glyma.08G222400, Glyma.08G222600, Glyma.08G224200, Glyma.08G225200, Glyma.08G225700, Glyma.08G226200, Glyma.08G228100, Glyma.08G228800, Glyma.08G229100,
Glyma.08G229400, Glyma.08G230200, Glyma.08G230900, Glyma.08G233700, Glyma.08G234200, Glyma.08G234800, Glyma.08G234900, Glyma.08G238300, Glyma.08G239000, Glyma.08G244100, Glyma.08G244900, Glyma.08G247900, Glyma.08G248900, Glyma.08G252100, Glyma.08G254700, Glyma.08G255200, Glyma.08G255400, Glyma.08G255900, Glyma.08G256700, Glyma.08G257200, Glyma.08G261100, Glyma.08G262200, Glyma.08G262900, Glyma.08G265300, Glyma.08G267000,
Glyma.08G267700, Glyma.08G270800, Glyma.08G271300, Glyma.08G272300, Glyma.08G273100, Glyma.08G275400, Glyma.08G276700, Glyma.08G277200, Glyma.08G280400, Glyma.08G280900, Glyma.08G281000, Glyma.08G281100, Glyma.08G281500, Glyma.08G281900, Glyma.08G282100, Glyma.08G282800, Glyma.08G283200, Glyma.08G283700, Glyma.08G287200, Glyma.08G288900, Glyma.08G289400, Glyma.08G292200, Glyma.08G292700, Glyma.08G293300, Glyma.08G293600,
Glyma.08G297600, Glyma.08G299000, Glyma.08G299200, Glyma.08G299900, Glyma.08G301000, Glyma.08G304400, Glyma.08G306500, Glyma.08G306600, Glyma.08G309000, Glyma.08G309300, Glyma.08G313500, Glyma.08G314100, Glyma.08G318500, Glyma.08G318700, Glyma.08G319500, Glyma.08G320500, Glyma.08G322300, Glyma.08G323800, Glyma.08G325000, Glyma.08G328400, Glyma.08G329300, Glyma.08G330700, Glyma.08G336200, Glyma.08G337100, Glyma.08G337400,
Glyma.08G338100, Glyma.08G338700, Glyma.08G339100, Glyma.08G342700, Glyma.08G343800, Glyma.08G344200, Glyma.08G345500, Glyma.08G350300, Glyma.08G350600, Glyma.08G350700, Glyma.08G354000, Glyma.08G357800, Glyma.08G359700, Glyma.08G359800, Glyma.08G360000, Glyma.08G360700, Glyma.08G360900, Glyma.08G361200, Glyma.08G362500, Glyma.08G363300, Glyma.08G367200, Glyma.09G000100, Glyma.09G000200, Glyma.09G000500, Glyma.09G000800,
Glyma.09G005600, Glyma.09G009300, Glyma.09G010000, Glyma.09G010900, Glyma.09G013600, Glyma.09G021500, Glyma.09G029500, Glyma.09G031300, Glyma.09G033800, Glyma.09G033900, Glyma.09G034500, Glyma.09G034600, Glyma.09G036200, Glyma.09G038400, Glyma.09G038600, Glyma.09G045000, Glyma.09G045500, Glyma.09G046000, Glyma.09G047700, Glyma.09G049000, Glyma.09G050500, Glyma.09G053800, Glyma.09G055300, Glyma.09G056800, Glyma.09G057000,
Glyma.09G057700, Glyma.09G059000, Glyma.09G060700, Glyma.09G061700, Glyma.09G064900, Glyma.09G066400, Glyma.09G071300, Glyma.09G072400, Glyma.09G072600, Glyma.09G074700, Glyma.09G075600, Glyma.09G075900, Glyma.09G081500, Glyma.09G082500, Glyma.09G083200, Glyma.09G083400, Glyma.09G083600, Glyma.09G083700, Glyma.09G084700, Glyma.09G086500, Glyma.09G089900, Glyma.09G090200, Glyma.09G092000, Glyma.09G093400, Glyma.09G094900,
Glyma.09G095500, Glyma.09G096400, Glyma.09G098000, Glyma.09G103200, Glyma.09G104100, Glyma.09G104200, Glyma.09G104600, Glyma.09G104700, Glyma.09G105800, Glyma.09G106000, Glyma.09G107300, Glyma.09G109300, Glyma.09G110600, Glyma.09G111600, Glyma.09G113600, Glyma.09G113700, Glyma.09G114300, Glyma.09G114800, Glyma.09G116200, Glyma.09G117600, Glyma.09G117800, Glyma.09G121300, Glyma.09G125400, Glyma.09G126600, Glyma.09G128000,
Glyma.09G129100, Glyma.09G129300, Glyma.09G130400, Glyma.09G133500, Glyma.09G136800, Glyma.09G137200, Glyma.09G137300, Glyma.09G138900, Glyma.09G139300, Glyma.09G139800, Glyma.09G139900, Glyma.09G140900, Glyma.09G145500, Glyma.09G147400, Glyma.09G149800, Glyma.09G150800, Glyma.09G151300, Glyma.09G152900, Glyma.09G153000, Glyma.09G155300, Glyma.09G155800, Glyma.09G155900, Glyma.09G157300, Glyma.09G160100, Glyma.09G163800,
Glyma.09G165400, Glyma.09G165600, Glyma.09G165800, Glyma.09G165900, Glyma.09G166000, Glyma.09G167100, Glyma.09G167200, Glyma.09G168300, Glyma.09G172600, Glyma.09G175000, Glyma.09G175900, Glyma.09G178700, Glyma.09G183300, Glyma.09G184400, Glyma.09G185300, Glyma.09G185500, Glyma.09G189400, Glyma.09G189700, Glyma.09G195000, Glyma.09G195600, Glyma.09G196200, Glyma.09G196800, Glyma.09G197500, Glyma.09G198300, Glyma.09G199000,
Glyma.09G200200, Glyma.09G200400, Glyma.09G200700, Glyma.09G201700, Glyma.09G203400, Glyma.09G207900, Glyma.09G209800, Glyma.09G210800, Glyma.09G213900, Glyma.09G214400, Glyma.09G215500, Glyma.09G222800, Glyma.09G226300, Glyma.09G228600, Glyma.09G230600, Glyma.09G232300, Glyma.09G232500, Glyma.09G233100, Glyma.09G234500, Glyma.09G234800, Glyma.09G238600, Glyma.09G238800, Glyma.09G240800, Glyma.09G241000, Glyma.09G241300,
Glyma.09G243500, Glyma.09G244200, Glyma.09G245200, Glyma.09G245500, Glyma.09G246000, Glyma.09G246700, Glyma.09G248200, Glyma.09G248500, Glyma.09G249100, Glyma.09G249200, Glyma.09G252200, Glyma.09G252900, Glyma.09G255500, Glyma.09G258800, Glyma.09G258900, Glyma.09G259100, Glyma.09G259400, Glyma.09G260400, Glyma.09G261900, Glyma.09G262000, Glyma.09G263600, Glyma.09G266100, Glyma.09G268000, Glyma.09G268200, Glyma.09G272300,
Glyma.09G274700, Glyma.09G275000, Glyma.09G276300, Glyma.09G282200, Glyma.09G283300, Glyma.09G285600, Glyma.09G286100, Glyma.09G286300, Glyma.09G286500, Glyma.10G000600, Glyma.10G001200, Glyma.10G002800, Glyma.10G003100, Glyma.10G004400, Glyma.10G007800, Glyma.10G008700, Glyma.10G010800, Glyma.10G011600, Glyma.10G011900, Glyma.10G012100, Glyma.10G012600, Glyma.10G013800, Glyma.10G015100, Glyma.10G017000, Glyma.10G018000,
Glyma.10G018700, Glyma.10G020200, Glyma.10G020300, Glyma.10G021600, Glyma.10G022600, Glyma.10G024800, Glyma.10G026000, Glyma.10G027600, Glyma.10G030200, Glyma.10G031000, Glyma.10G031300, Glyma.10G031800, Glyma.10G032500, Glyma.10G033500, Glyma.10G035300, Glyma.10G037200, Glyma.10G038900, Glyma.10G040000, Glyma.10G040800, Glyma.10G041600, Glyma.10G042600, Glyma.10G042700, Glyma.10G043600, Glyma.10G046500, Glyma.10G047200,
Glyma.10G047600, Glyma.10G050900, Glyma.10G052200, Glyma.10G055500, Glyma.10G057300, Glyma.10G057700, Glyma.10G059300, Glyma.10G059800, Glyma.10G062400, Glyma.10G062800, Glyma.10G066100, Glyma.10G066900, Glyma.10G068200, Glyma.10G068500, Glyma.10G069100, Glyma.10G069800, Glyma.10G070200, Glyma.10G075000, Glyma.10G075700, Glyma.10G077600, Glyma.10G078000, Glyma.10G079100, Glyma.10G081200, Glyma.10G081800, Glyma.10G085200,
Glyma.10G086800, Glyma.10G088500, Glyma.10G088700, Glyma.10G089800, Glyma.10G090200, Glyma.10G093800, Glyma.10G096300, Glyma.10G096500, Glyma.10G096700, Glyma.10G101600, Glyma.10G101800, Glyma.10G103400, Glyma.10G104400, Glyma.10G108900, Glyma.10G109000, Glyma.10G112900, Glyma.10G116500, Glyma.10G120000, Glyma.10G120400, Glyma.10G121300, Glyma.10G121900, Glyma.10G122700, Glyma.10G123400, Glyma.10G124800, Glyma.10G130900,
Glyma.10G131200, Glyma.10G132400, Glyma.10G132700, Glyma.10G133300, Glyma.10G137400, Glyma.10G138500, Glyma.10G140900, Glyma.10G141200, Glyma.10G142700, Glyma.10G146000, Glyma.10G148000, Glyma.10G148600, Glyma.10G148800, Glyma.10G151500, Glyma.10G152900, Glyma.10G153600, Glyma.10G156700, Glyma.10G158500, Glyma.10G163200, Glyma.10G164500, Glyma.10G165600, Glyma.10G166300, Glyma.10G166400, Glyma.10G167700, Glyma.10G170100,
Glyma.10G170800, Glyma.10G172500, Glyma.10G173000, Glyma.10G173500, Glyma.10G173600, Glyma.10G174000, Glyma.10G174100, Glyma.10G176000, Glyma.10G180400, Glyma.10G183300, Glyma.10G185400, Glyma.10G190000, Glyma.10G191300, Glyma.10G197400, Glyma.10G197600, Glyma.10G199200, Glyma.10G201500, Glyma.10G202400, Glyma.10G205200, Glyma.10G206000, Glyma.10G206700, Glyma.10G209300, Glyma.10G209500, Glyma.10G209800, Glyma.10G213300,
Glyma.10G214400, Glyma.10G218300, Glyma.10G218700, Glyma.10G218900, Glyma.10G219500, Glyma.10G222100, Glyma.10G222800, Glyma.10G224900, Glyma.10G225100, Glyma.10G226700, Glyma.10G227000, Glyma.10G228700, Glyma.10G228800, Glyma.10G230300, Glyma.10G234700, Glyma.10G235300, Glyma.10G237200, Glyma.10G244200, Glyma.10G245700, Glyma.10G246700, Glyma.10G247400, Glyma.10G252800, Glyma.10G255100, Glyma.10G260500, Glyma.10G260800,
Glyma.10G264500, Glyma.10G264700, Glyma.10G266300, Glyma.10G268700, Glyma.10G269400, Glyma.10G269900, Glyma.10G270200, Glyma.10G271000, Glyma.10G271800, Glyma.10G273500, Glyma.10G274500, Glyma.10G274800, Glyma.10G275100, Glyma.10G277700, Glyma.10G280200, Glyma.10G280600, Glyma.10G283700, Glyma.10G284300, Glyma.10G284900, Glyma.10G286300, Glyma.10G287600, Glyma.10G296100, Glyma.10G297100, Glyma.10G297600, Glyma.10G298900,
Glyma.11G000300, Glyma.11G002100, Glyma.11G004800, Glyma.11G005100, Glyma.11G006100, Glyma.11G007500, Glyma.11G009900, Glyma.11G010600, Glyma.11G010800, Glyma.11G010900, Glyma.11G014500, Glyma.11G015000, Glyma.11G016500, Glyma.11G016600, Glyma.11G017300, Glyma.11G018000, Glyma.11G018300, Glyma.11G019100, Glyma.11G019200, Glyma.11G020000, Glyma.11G020400, Glyma.11G021700, Glyma.11G025300, Glyma.11G027600, Glyma.11G027800,
Glyma.11G036700, Glyma.11G037500, Glyma.11G037600, Glyma.11G042800, Glyma.11G043100, Glyma.11G044900, Glyma.11G045000, Glyma.11G045200, Glyma.11G045900, Glyma.11G047100, Glyma.11G050300, Glyma.11G051900, Glyma.11G052300, Glyma.11G053600, Glyma.11G054400, Glyma.11G055100, Glyma.11G057000, Glyma.11G057300, Glyma.11G060300, Glyma.11G060900, Glyma.11G061000, Glyma.11G064200, Glyma.11G068200, Glyma.11G068600, Glyma.11G068700,
Glyma.11G070500, Glyma.11G071200, Glyma.11G074700, Glyma.11G075500, Glyma.11G076500, Glyma.11G077100, Glyma.11G077500, Glyma.11G078500, Glyma.11G078900, Glyma.11G082000, Glyma.11G083000, Glyma.11G083900, Glyma.11G090100, Glyma.11G091500, Glyma.11G093200, Glyma.11G097600, Glyma.11G098700, Glyma.11G099500, Glyma.11G101200, Glyma.11G102500, Glyma.11G104500, Glyma.11G105400, Glyma.11G105900, Glyma.11G110800, Glyma.11G111200,
Glyma.11G111300, Glyma.11G112700, Glyma.11G113600, Glyma.11G115100, Glyma.11G115700, Glyma.11G120900, Glyma.11G122000, Glyma.11G123900, Glyma.11G124500, Glyma.11G125500, Glyma.11G125700, Glyma.11G125900, Glyma.11G126400, Glyma.11G128100, Glyma.11G132100, Glyma.11G133400, Glyma.11G134100, Glyma.11G136600, Glyma.11G137700, Glyma.11G138000, Glyma.11G140100, Glyma.11G146300, Glyma.11G146900, Glyma.11G148100, Glyma.11G148200,
Glyma.11G148300, Glyma.11G149400, Glyma.11G149700, Glyma.11G151900, Glyma.11G152300, Glyma.11G152600, Glyma.11G154000, Glyma.11G154200, Glyma.11G155500, Glyma.11G155600, Glyma.11G156700, Glyma.11G158900, Glyma.11G164600, Glyma.11G165800, Glyma.11G166700, Glyma.11G168500, Glyma.11G173100, Glyma.11G173400, Glyma.11G175000, Glyma.11G176600, Glyma.11G177300, Glyma.11G181600, Glyma.11G183900, Glyma.11G189200, Glyma.11G190200,
Glyma.11G190400, Glyma.11G193500, Glyma.11G194900, Glyma.11G199000, Glyma.11G201800, Glyma.11G202000, Glyma.11G202600, Glyma.11G203200, Glyma.11G204500, Glyma.11G207100, Glyma.11G208400, Glyma.11G208500, Glyma.11G211200, Glyma.11G211800, Glyma.11G213900, Glyma.11G214100, Glyma.11G214500, Glyma.11G215000, Glyma.11G215600, Glyma.11G216300, Glyma.11G218000, Glyma.11G219000, Glyma.11G223400, Glyma.11G224300, Glyma.11G227500,
Glyma.11G228700, Glyma.11G231600, Glyma.11G233100, Glyma.11G234900, Glyma.11G236700, Glyma.11G237800, Glyma.11G238200, Glyma.11G240900, Glyma.11G243000, Glyma.11G248600, Glyma.11G249100, Glyma.11G251700, Glyma.11G252000, Glyma.11G252300, Glyma.11G252900, Glyma.11G253500, Glyma.11G256700, Glyma.12G000800, Glyma.12G001800, Glyma.12G003500, Glyma.12G004100, Glyma.12G005800, Glyma.12G007000, Glyma.12G013400, Glyma.12G014500,
Glyma.12G018100, Glyma.12G024500, Glyma.12G024700, Glyma.12G025400, Glyma.12G025500, Glyma.12G025800, Glyma.12G025900, Glyma.12G026000, Glyma.12G033700, Glyma.12G034000, Glyma.12G034800, Glyma.12G034900, Glyma.12G036100, Glyma.12G036500, Glyma.12G038700, Glyma.12G042200, Glyma.12G043200, Glyma.12G043900, Glyma.12G044900, Glyma.12G046000, Glyma.12G046400, Glyma.12G048300, Glyma.12G049300, Glyma.12G050100, Glyma.12G054600,
Glyma.12G055500, Glyma.12G055600, Glyma.12G056700, Glyma.12G056800, Glyma.12G057300, Glyma.12G058800, Glyma.12G059000, Glyma.12G059700, Glyma.12G061900, Glyma.12G062700, Glyma.12G063600, Glyma.12G063700, Glyma.12G065600, Glyma.12G067200, Glyma.12G067300, Glyma.12G068100, Glyma.12G069400, Glyma.12G075000, Glyma.12G079600, Glyma.12G081800, Glyma.12G082100, Glyma.12G084100, Glyma.12G085000, Glyma.12G088100, Glyma.12G089600,
Glyma.12G091600, Glyma.12G095700, Glyma.12G096800, Glyma.12G097200, Glyma.12G097600, Glyma.12G099600, Glyma.12G101500, Glyma.12G101600, Glyma.12G102700, Glyma.12G106700, Glyma.12G107100, Glyma.12G107200, Glyma.12G111200, Glyma.12G111600, Glyma.12G112200, Glyma.12G114800, Glyma.12G115800, Glyma.12G116300, Glyma.12G116500, Glyma.12G117100, Glyma.12G118300, Glyma.12G119000, Glyma.12G119800, Glyma.12G120200, Glyma.12G123300,
Glyma.12G125400, Glyma.12G127000, Glyma.12G131600, Glyma.12G133100, Glyma.12G134700, Glyma.12G135000, Glyma.12G135500, Glyma.12G137700, Glyma.12G138200, Glyma.12G138300, Glyma.12G139800, Glyma.12G142700, Glyma.12G143100, Glyma.12G145800, Glyma.12G146100, Glyma.12G147200, Glyma.12G148100, Glyma.12G148600, Glyma.12G149100, Glyma.12G149600, Glyma.12G150500, Glyma.12G151400, Glyma.12G152700, Glyma.12G152900, Glyma.12G153000,
Glyma.12G154200, Glyma.12G156300, Glyma.12G157700, Glyma.12G158100, Glyma.12G162000, Glyma.12G162700, Glyma.12G164300, Glyma.12G166500, Glyma.12G168200, Glyma.12G168300, Glyma.12G170300, Glyma.12G174100, Glyma.12G176200, Glyma.12G176300, Glyma.12G176600, Glyma.12G178400, Glyma.12G181200, Glyma.12G182000, Glyma.12G183600, Glyma.12G184100, Glyma.12G185900, Glyma.12G186000, Glyma.12G186900, Glyma.12G187800, Glyma.12G188500,
Glyma.12G188900, Glyma.12G189100, Glyma.12G189700, Glyma.12G190000, Glyma.12G190300, Glyma.12G190900, Glyma.12G191300, Glyma.12G192500, Glyma.12G198100, Glyma.12G203700, Glyma.12G204600, Glyma.12G205000, Glyma.12G205200, Glyma.12G206100, Glyma.12G207200, Glyma.12G208600, Glyma.12G210000, Glyma.12G210900, Glyma.12G213300, Glyma.12G213600, Glyma.12G214500, Glyma.12G216100, Glyma.12G216700, Glyma.12G217800, Glyma.12G218900,
Glyma.12G219500, Glyma.12G220800, Glyma.12G220900, Glyma.12G222500, Glyma.12G226400, Glyma.12G226600, Glyma.12G230000, Glyma.12G235400, Glyma.12G235500, Glyma.12G236600, Glyma.12G237000, Glyma.12G237200, Glyma.12G240300, Glyma.12G242000, Glyma.13G003700, Glyma.13G006800, Glyma.13G007400, Glyma.13G008400, Glyma.13G009300, Glyma.13G009800, Glyma.13G010400, Glyma.13G011300, Glyma.13G011800, Glyma.13G012800, Glyma.13G013000,
Glyma.13G013900, Glyma.13G014200, Glyma.13G014600, Glyma.13G014700, Glyma.13G015000, Glyma.13G015500, Glyma.13G016100, Glyma.13G016300, Glyma.13G016700, Glyma.13G017300, Glyma.13G018100, Glyma.13G019900, Glyma.13G021900, Glyma.13G022100, Glyma.13G023700, Glyma.13G023800, Glyma.13G024300, Glyma.13G024600, Glyma.13G025200, Glyma.13G025400, Glyma.13G030100, Glyma.13G030500, Glyma.13G030900, Glyma.13G034100, Glyma.13G035400,
Glyma.13G035800, Glyma.13G037800, Glyma.13G038300, Glyma.13G038700, Glyma.13G038800, Glyma.13G040100, Glyma.13G040600, Glyma.13G040900, Glyma.13G041900, Glyma.13G045400, Glyma.13G047100, Glyma.13G047800, Glyma.13G049500, Glyma.13G051300, Glyma.13G054300, Glyma.13G056700, Glyma.13G060300, Glyma.13G061300, Glyma.13G061600, Glyma.13G069400, Glyma.13G071400, Glyma.13G072400, Glyma.13G073900, Glyma.13G076700, Glyma.13G077600,
Glyma.13G077900, Glyma.13G081400, Glyma.13G082400, Glyma.13G083100, Glyma.13G083800, Glyma.13G086200, Glyma.13G086600, Glyma.13G088000, Glyma.13G089900, Glyma.13G092000, Glyma.13G093100, Glyma.13G101500, Glyma.13G103200, Glyma.13G103600, Glyma.13G108000, Glyma.13G108300, Glyma.13G108800, Glyma.13G114600, Glyma.13G114700, Glyma.13G116300, Glyma.13G119700, Glyma.13G123600, Glyma.13G123700, Glyma.13G124800, Glyma.13G125300,
Glyma.13G126800, Glyma.13G127400, Glyma.13G128900, Glyma.13G134600, Glyma.13G134800, Glyma.13G135000, Glyma.13G135200, Glyma.13G136100, Glyma.13G137900, Glyma.13G142300, Glyma.13G144500, Glyma.13G146300, Glyma.13G146500, Glyma.13G146900, Glyma.13G147000, Glyma.13G147100, Glyma.13G147200, Glyma.13G147500, Glyma.13G148800, Glyma.13G150800, Glyma.13G154200, Glyma.13G159100, Glyma.13G159900, Glyma.13G160400, Glyma.13G161100,
Glyma.13G161300, Glyma.13G164500, Glyma.13G165400, Glyma.13G166700, Glyma.13G169000, Glyma.13G171200, Glyma.13G172200, Glyma.13G174100, Glyma.13G174500, Glyma.13G176900, Glyma.13G177800, Glyma.13G179500, Glyma.13G180500, Glyma.13G181600, Glyma.13G182600, Glyma.13G182700, Glyma.13G185900, Glyma.13G186000, Glyma.13G187500, Glyma.13G188000, Glyma.13G189800, Glyma.13G191300, Glyma.13G192600, Glyma.13G192700, Glyma.13G193300,
Glyma.13G193900, Glyma.13G195600, Glyma.13G197000, Glyma.13G201200, Glyma.13G201700, Glyma.13G202500, Glyma.13G204700, Glyma.13G207500, Glyma.13G207600, Glyma.13G214100, Glyma.13G214900, Glyma.13G215300, Glyma.13G215900, Glyma.13G217600, Glyma.13G218200, Glyma.13G219100, Glyma.13G220200, Glyma.13G221200, Glyma.13G222200, Glyma.13G233200, Glyma.13G234700, Glyma.13G238500, Glyma.13G241100, Glyma.13G242300, Glyma.13G243200,
Glyma.13G245100, Glyma.13G245600, Glyma.13G246700, Glyma.13G249800, Glyma.13G249900, Glyma.13G253000, Glyma.13G254500, Glyma.13G255300, Glyma.13G256600, Glyma.13G259300, Glyma.13G266600, Glyma.13G267800, Glyma.13G268800, Glyma.13G278100, Glyma.13G284700, Glyma.13G288100, Glyma.13G288400, Glyma.13G290900, Glyma.13G291300, Glyma.13G291700, Glyma.13G293700, Glyma.13G296400, Glyma.13G297100, Glyma.13G297800, Glyma.13G304600,
Glyma.13G312200, Glyma.13G312500, Glyma.13G313300, Glyma.13G321600, Glyma.13G325800, Glyma.13G329200, Glyma.13G329300, Glyma.13G330100, Glyma.13G332700, Glyma.13G333100, Glyma.13G334500, Glyma.13G335100, Glyma.13G335700, Glyma.13G336500, Glyma.13G337700, Glyma.13G338700, Glyma.13G345800, Glyma.13G348400, Glyma.13G348800, Glyma.13G349400, Glyma.13G350500, Glyma.13G351100, Glyma.13G351800, Glyma.13G353500, Glyma.13G355600,
Glyma.13G355700, Glyma.13G356000, Glyma.13G357600, Glyma.13G358300, Glyma.13G361900, Glyma.13G363600, Glyma.13G366700, Glyma.13G367900, Glyma.13G369000, Glyma.13G370000, Glyma.13G371000, Glyma.13G371500, Glyma.13G371700, Glyma.13G371900, Glyma.13G372300, Glyma.13G372800, Glyma.14G000100, Glyma.14G002300, Glyma.14G002500, Glyma.14G004600, Glyma.14G006600, Glyma.14G007600, Glyma.14G008500, Glyma.14G009000, Glyma.14G009400

Regulon: Glyma.11G014200 targets
